ecModel_batch_curated (Yeast-Species-GEMs, ec_Schizosaccharomyces_pombe_GEM): Glutathione metabolism
Organism: Schizosaccharomyces pombe
44 reactions and 18 genes.

1. gamma-glutamylcysteine synthetase (No1)
   ATP + L-cysteine + L-glutamate + 3.3875e-05 prot_Q09768 -> ADP + H+ + L-gamma-glutamyl-L-cysteine + phosphate  (cytoplasm)
   Genes: GSH1_SCHPO

2. glutathione synthetase (No1)
   ATP + L-gamma-glutamyl-L-cysteine + L-glycine + 2.1368e-05 prot_P35669 -> ADP + glutathione + H+ + phosphate  (cytoplasm)
   Genes: GSHB_SCHPO

3. g-glutamyltransferase (arm)
   glutathione + L-alanine -> pmet_r_0457  (cytoplasm)
   Genes: GGT2_SCHPO or GGT1_SCHPO

4. g-glutamyltransferase (No1)
   pmet_r_0457 + 2.2222e-07 prot_O14194 -> L-cysteinylglycine + L-gamma-glutamyl-L-alanine  (cytoplasm)
   Genes: GGT2_SCHPO

5. g-glutamyltransferase (No2)
   pmet_r_0457 + 2.2222e-07 prot_Q9US04 -> L-cysteinylglycine + L-gamma-glutamyl-L-alanine  (cytoplasm)
   Genes: GGT1_SCHPO

6. glutathione peridoxase (arm)
   2 glutathione + hydrogen peroxide -> pmet_r_0483  (cytoplasm)
   Genes: GPX1_SCHPO or GLRX1_SCHPO or GST2_SCHPO or GST1_SCHPO

7. glutathione peridoxase (No1)
   pmet_r_0483 + 2.9026e-07 prot_O59858 -> glutathione disulfide + 2 H2O  (cytoplasm)
   Genes: GPX1_SCHPO

8. glutathione oxidoreductase (arm)
   glutathione disulfide + H+ + NADPH -> pmet_r_0481  (cytoplasm)
   Genes: (GLRX1_SCHPO and GSHR_SCHPO) or (GLRX4_SCHPO and GSHR_SCHPO)

9. glutathione oxidoreductase (No1)
   pmet_r_0481 + 3.0864e-07 prot_O36032 + 3.0864e-07 prot_P78965 -> 2 glutathione + NADP(+)  (cytoplasm)
   Genes: GLRX1_SCHPO and GSHR_SCHPO

10. glucose 6-phosphate dehydrogenase (No1)
   D-glucose 6-phosphate + NADP(+) + 4.8648e-07 prot_O00091 -> 6-O-phosphono-D-glucono-1,5-lactone + H+ + NADPH  (cytoplasm)
   Genes: G6PD_SCHPO

11. isocitrate dehydrogenase (NADP) (No1)
   isocitrate + NADP(+) + 4.7646e-06 prot_O14254 -> 2-oxoglutarate + CO2 + NADPH  (cytoplasm)
   Genes: IDHP_SCHPO

12. phosphogluconate dehydrogenase (No1)
   6-phospho-D-gluconate + NADP(+) + 3.8052e-06 prot_P78812 -> CO2 + D-ribulose 5-phosphate + NADPH  (cytoplasm)
   Genes: 6PGD_SCHPO

13. glutathione oxidoreductase (No2)
   pmet_r_0481 + 3.0864e-07 prot_P78965 + 3.0864e-07 prot_O74790 -> 2 glutathione + NADP(+)  (cytoplasm)
   Genes: GLRX4_SCHPO and GSHR_SCHPO

14. glutathione peridoxase (reversible) (arm)
   glutathione disulfide + 2 H2O -> pmet_r_0483_REV  (cytoplasm)
   Genes: GPX1_SCHPO or GLRX1_SCHPO or GST2_SCHPO or GST1_SCHPO

15. glutathione peridoxase (reversible) (No1)
   2.9026e-07 prot_O59858 + pmet_r_0483_REV -> 2 glutathione + hydrogen peroxide  (cytoplasm)
   Genes: GPX1_SCHPO

16. glutathione peridoxase (reversible) (No2)
   2.9026e-07 prot_O36032 + pmet_r_0483_REV -> 2 glutathione + hydrogen peroxide  (cytoplasm)
   Genes: GLRX1_SCHPO

17. glutathione peridoxase (reversible) (No3)
   0.0010522 prot_O59827 + pmet_r_0483_REV -> 2 glutathione + hydrogen peroxide  (cytoplasm)
   Genes: GST2_SCHPO

18. glutathione peridoxase (reversible) (No4)
   0.0010522 prot_Q9Y7Q2 + pmet_r_0483_REV -> 2 glutathione + hydrogen peroxide  (cytoplasm)
   Genes: GST1_SCHPO

19. glutathione peridoxase (No2)
   0.0021044 prot_O36032 + pmet_r_0483 -> glutathione disulfide + 2 H2O  (cytoplasm)
   Genes: GLRX1_SCHPO

20. glutathione peridoxase (No3)
   pmet_r_0483 + 0.0021044 prot_O59827 -> glutathione disulfide + 2 H2O  (cytoplasm)
   Genes: GST2_SCHPO

21. glutathione peridoxase (No4)
   pmet_r_0483 + 0.0021044 prot_Q9Y7Q2 -> glutathione disulfide + 2 H2O  (cytoplasm)
   Genes: GST1_SCHPO

22. glutathione oxidoreductase (No1)
   glutathione disulfide [mitochondrion] + H+ [mitochondrion] + NADPH [mitochondrion] + 3.0864e-07 prot_P78965 [cytoplasm] + 3.0864e-07 prot_Q9HDW8 [cytoplasm] -> 2 glutathione [mitochondrion] + NADP(+) [mitochondrion]
   Genes: GLRX5_SCHPO and GSHR_SCHPO

23. isocitrate dehydrogenase (No1)
   isocitrate [mitochondrion] + NADP(+) [mitochondrion] + 4.7646e-06 prot_O14254 [cytoplasm] -> 2-oxoglutarate [mitochondrion] + CO2 [mitochondrion] + NADPH [mitochondrion]
   Genes: IDHP_SCHPO

24. isocitrate dehydrogenase (NADP+), peroxisomal (No1)
   isocitrate [peroxisome] + NADP(+) [peroxisome] + 4.7646e-06 prot_O14254 [cytoplasm] -> 2-oxoglutarate [peroxisome] + CO2 [peroxisome] + NADPH [peroxisome]
   Genes: IDHP_SCHPO

25. ornithine decarboxylase (No1)
   H+ + ornithine + 6.6138e-05 prot_Q9UQW9 -> CO2 + putrescine  (cytoplasm)
   Genes: DCOR_SCHPO

26. spermidine synthase (No1)
   putrescine + S-adenosylmethioninamine + 0.0001462 prot_Q09741 -> 5'-S-methyl-5'-thioadenosine + H+ + spermidine  (cytoplasm)
   Genes: SPEE_SCHPO

27. ribonucleotide reductase (arm)
   ADP + TRX1 -> pmet_r_0974  (cytoplasm)
   Genes: RIR1_SCHPO or RIR2_SCHPO

28. ribonucleotide reductase (No1)
   pmet_r_0974 + 0.00095785 prot_P36602 -> dADP + H2O + TRX1 disulphide  (cytoplasm)
   Genes: RIR1_SCHPO

29. ribonucleotide reductase (No2)
   pmet_r_0974 + 0.00095785 prot_P36603 -> dADP + H2O + TRX1 disulphide  (cytoplasm)
   Genes: RIR2_SCHPO

30. ribonucleotide reductase (arm)
   ADP + TRX1 -> pmet_r_0975  (nucleus)
   Genes: RIR1_SCHPO or RIR2_SCHPO

31. ribonucleotide reductase (No1)
   0.00095785 prot_P36602 [cytoplasm] + pmet_r_0975 [nucleus] -> dADP [nucleus] + H2O [nucleus] + TRX1 disulphide [nucleus]
   Genes: RIR1_SCHPO

32. ribonucleotide reductase (No2)
   0.00095785 prot_P36603 [cytoplasm] + pmet_r_0975 [nucleus] -> dADP [nucleus] + H2O [nucleus] + TRX1 disulphide [nucleus]
   Genes: RIR2_SCHPO

33. ribonucleotide reductase (arm)
   CDP + TRX1 -> pmet_r_0976  (cytoplasm)
   Genes: RIR1_SCHPO or RIR2_SCHPO

34. ribonucleotide reductase (No1)
   0.00095785 prot_P36602 + pmet_r_0976 -> dCDP + H2O + TRX1 disulphide  (cytoplasm)
   Genes: RIR1_SCHPO

35. ribonucleotide reductase (No2)
   0.00095785 prot_P36603 + pmet_r_0976 -> dCDP + H2O + TRX1 disulphide  (cytoplasm)
   Genes: RIR2_SCHPO

36. ribonucleotide reductase (arm)
   CDP + TRX1 -> pmet_r_0977  (nucleus)
   Genes: RIR1_SCHPO or RIR2_SCHPO

37. ribonucleotide reductase (No1)
   0.00095785 prot_P36602 [cytoplasm] + pmet_r_0977 [nucleus] -> dCDP [nucleus] + H2O [nucleus] + TRX1 disulphide [nucleus]
   Genes: RIR1_SCHPO

38. ribonucleotide reductase (No2)
   0.00095785 prot_P36603 [cytoplasm] + pmet_r_0977 [nucleus] -> dCDP [nucleus] + H2O [nucleus] + TRX1 disulphide [nucleus]
   Genes: RIR2_SCHPO

39. ribonucleotide reductase (arm)
   GDP + TRX1 -> pmet_r_0978  (cytoplasm)
   Genes: RIR1_SCHPO or RIR2_SCHPO

40. ribonucleotide reductase (No1)
   0.00095785 prot_P36602 + pmet_r_0978 -> dGDP + H2O + TRX1 disulphide  (cytoplasm)
   Genes: RIR1_SCHPO

41. ribonucleotide reductase (No2)
   0.00095785 prot_P36603 + pmet_r_0978 -> dGDP + H2O + TRX1 disulphide  (cytoplasm)
   Genes: RIR2_SCHPO

42. ribonucleotide reductase (arm)
   GDP + TRX1 -> pmet_r_0979  (nucleus)
   Genes: RIR1_SCHPO or RIR2_SCHPO

43. ribonucleotide reductase (No1)
   0.00095785 prot_P36602 [cytoplasm] + pmet_r_0979 [nucleus] -> dGDP [nucleus] + H2O [nucleus] + TRX1 disulphide [nucleus]
   Genes: RIR1_SCHPO

44. ribonucleotide reductase (No2)
   0.00095785 prot_P36603 [cytoplasm] + pmet_r_0979 [nucleus] -> dGDP [nucleus] + H2O [nucleus] + TRX1 disulphide [nucleus]
   Genes: RIR2_SCHPO